# Biosynthesis of various other secondary metabolites - Streptomonospora nanhaiensis
KEGG pathway snah00997
Organism: Streptomonospora nanhaiensis (Prokaryotes > Bacteria > Actinomycetota > Streptomonospora)
Projected from a reference pathway through KEGG orthologs, so not all of it need apply to this organism.
Class: Metabolism > Biosynthesis of other secondary metabolites

Reactions:
Dimethylallyl diphosphate + Isopentenyl diphosphate <=> Diphosphate + Geranyl diphosphate (R01658, EC 2.5.1.1). Catalysed by geranylgeranyl diphosphate synthase, type I: OUQ99_06140, OUQ99_08650, OUQ99_13560.
Geranyl diphosphate + Isopentenyl diphosphate <=> Diphosphate + trans,trans-Farnesyl diphosphate (R02003, EC 2.5.1.10). Catalysed by geranylgeranyl diphosphate synthase, type I: OUQ99_06140, OUQ99_08650, OUQ99_13560.
trans,trans-Farnesyl diphosphate + Isopentenyl diphosphate <=> Diphosphate + Geranylgeranyl diphosphate (R02061, EC 2.5.1.29). Catalysed by geranylgeranyl diphosphate synthase, type I: OUQ99_06140, OUQ99_08650, OUQ99_13560.
O-Phospho-L-serine => N-[(2S)-2-Amino-2-carboxyethyl]-L-glutamate. O-Phospho-L-serine + L-Glutamate <=> N-[(2S)-2-Amino-2-carboxyethyl]-L-glutamate + Orthophosphate (R11705, EC 2.5.1.140). Catalysed by N-(2-amino-2-carboxyethyl)-L-glutamate synthase: sbnA (OUQ99_18245).
